A KEGG organism pathway
Organism: Novosphingobium capsulatum (Prokaryotes > Bacteria > Alphaproteobacteria > Novosphingobium)
Genes are placed on KEGG's reference pathway by orthology. The organism may not use every step.
Only part of this genome's gene assignments is listed here.

## Reactions
* Acetyl phosphate <=> Acetate. ATP + Acetate <=> ADP + Acetyl phosphate (R00315, EC 2.7.2.1). Catalysed by acetate kinase: U0041_21695.
* Taurine => 5-L-Glutamyl-taurine. (5-L-Glutamyl)-peptide + Taurine <=> Peptide + 5-L-Glutamyl-taurine (R01687, EC 2.3.2.2). Catalysed by gamma-glutamyltranspeptidase / glutathione hydrolase: ggt (U0041_02515).
* L-Alanine <=> Pyruvate. L-Alanine + NAD+ + H2O <=> Pyruvate + Ammonia + NADH + H+ (R00396, EC 1.4.1.1). Catalysed by alanine dehydrogenase: ald (U0041_18015).

Name of this pathway: Taurine and hypotaurine metabolism - Novosphingobium capsulatum
KEGG pathway ncp00430
Class: Metabolism > Metabolism of other amino acids

## Modules complete in this genome
* Phosphate acetyltransferase-acetate kinase pathway, acetyl-CoA => acetate (M00579)
